Pathway: riboflavin metabolic pathway
Species: Chinchilla lanigera
Database: Rat Genome Database Pathway Ontology annotations
Description: Those metabolic reactions involving riboflavin, also known as vitamin B2 - a water-soluble vitamin. B2 occurs in several products and is a precursor for flavin coenzymes.
Identifier: PW:0000137
Parent terms: is a metabolic pathway of cofactors, vitamins, nutrients
Evidence codes: ISO sequence orthology

Genes annotated directly: ISO from SMPDB (5):
- Acp1 (acid phosphatase 1)
- Enpp1 (ectonucleotide pyrophosphatase/phosphodiesterase 1)
- Flad1 (flavin adenine dinucleotide synthetase 1)
- Rfk (riboflavin kinase)
- Tyr (tyrosinase)
